Target: Ppp2r3a
Organism: Rattus norvegicus (translated from human by orthology)
Evidence: text mining, prediction, high-throughput screens or automatic expansion of pathway diagrams; not curated as such by hand
Identifier: A0A0G2K6D1

Text-mined or predicted regulation:
Transcription factors without a cited paper, each regulates transcription of Ppp2r3a: A0A8I5ZMQ8, A6KC47, E2f4, Fos, Foxa1, Gata3, Prdm14, Spi1, Tfap2c [PAZAR, DoRothEA confidence D]; Egr1, Esr1 [JASPAR, PAZAR, DoRothEA confidence C]; Tp53 [HOCOMOCO, PAZAR, DoRothEA confidence C]